A KEGG organism pathway
Organism: Caldicellulosiruptor obsidiansis (Prokaryotes > Bacteria > other Bacillota > Caldicellulosiruptor)
Genes are placed on KEGG's reference pathway by orthology. The organism may not use every step.

[Reactions]
L-Glutamate => L-Glutamyl 5-phosphate. ATP + L-Glutamate <=> ADP + L-Glutamyl 5-phosphate (R00239, EC 2.7.2.11). Catalysed by glutamate 5-kinase: COB47_0938.
L-Glutamyl 5-phosphate => L-Glutamate 5-semialdehyde. L-Glutamate 5-semialdehyde + Orthophosphate + NADP+ <=> L-Glutamyl 5-phosphate + NADPH + H+ (R03313, EC 1.2.1.41). Catalysed by glutamate-5-semialdehyde dehydrogenase: COB47_0939.

This pathway is Carbapenem biosynthesis - Caldicellulosiruptor obsidiansis.
KEGG pathway cob00332
Class: Metabolism > Biosynthesis of other secondary metabolites
